Purine nucleoside salvage in Streptococcus massiliensis

Class: Purine metabolism. Proteins placed by automatic annotation (unreviewed entries).

Member: purine-nucleoside phosphorylase (EC 2.4.2.1). Genes: punA (NCTC13765_00271, A0A380KWA6)
  a purine 2'-deoxy-D-ribonucleoside + phosphate = a purine nucleobase + 2-deoxy-alpha-D-ribose 1-phosphate [RHEA:36431]
